Methionine and cysteine metabolism in Prevotella copri CB7 DSM 18205
Subsystem of AGORA2 Prevotella copri CB7 DSM 18205, a genome-scale metabolic model of Prevotella copri CB7 DSM 18205, version 2.01. It holds 16 reactions and 33 genes.
Reactions are grouped by the subsystem they have in other AGORA2 strains.

reaction | equation | compartment | EC | gene rule | PMID
S-adenosylhomocysteine nucleosidase reversible | S-Adenosyl-L-homocysteine + Water ⇌ Adenine + S-Ribosyl-L-homocysteine | cytoplasm | 3.2.2.9 | 537011.5.peg.332 or 537011.5.peg.5123 | -
S-ribosylhomocysteine cleavage enzyme | S-Ribosyl-L-homocysteine → 4,5-dihydroxy-2,3-pentanedione + L-homocysteine | cytoplasm | 4.4.1.21 | 537011.5.peg.333 or 537011.5.peg.5122 | -
O-Acetyl-L-homoserine acetate-lyase | O-Acetyl-L-homoserine + Reduced thioredoxin + thiosulfate(2-) ⇌ Acetate + proton + L-homocysteine + Sulfite + Oxidized thioredoxin | cytoplasm | 2.5.1.49 | 537011.5.peg.1147 or 537011.5.peg.1410 or 537011.5.peg.249 or 537011.5.peg.3388 or 537011.5.peg.3744 or 537011.5.peg.5387 | -
cysteine synthase (Thiosulfate) | O-Acetyl-L-serine + Reduced thioredoxin + thiosulfate(2-) ⇌ Acetate + L-cysteine + proton + Sulfite + Oxidized thioredoxin | cytoplasm | 2.5.1.47 | 537011.5.peg.248 or 537011.5.peg.5388 | -
Cystathionine Beta-Synthase | L-homocysteine + L-serine → L-cystathionine + Water | cytoplasm | 4.2.1.22 | - | -
Cystathionine G-Lyase | L-cystathionine + Water → 2-Oxobutanoate + L-cysteine + Ammonium | cytoplasm | 4.4.1.1 | - | -
5-MethyltetrahydrofolateL-homocysteine S-methyltransferase | 5-Methyltetrahydrofolate + L-homocysteine ⇌ proton + L-methionine + 5,6,7,8-Tetrahydrofolate | cytoplasm | 2.1.1.13 | 537011.5.peg.2075 or 537011.5.peg.3572 or 537011.5.peg.5079 or 537011.5.peg.73 | -
Methionine Adenosyltransferase | ATP + Water + L-methionine → S-Adenosyl-L-methionine + hydrogenphosphate + Diphosphate | cytoplasm | 2.5.1.6 | 537011.5.peg.1935 or 537011.5.peg.4274 | -
5 methyltetrahydropteroyltriglutamate homocysteine S methyltransferase | 5 Methyltetrahydropteroyltri L glutamate + L-homocysteine → L-methionine + Tetrahydropteroyltri L glutamate | cytoplasm | 2.1.1.14 | 537011.5.peg.1836 or 537011.5.peg.4582 | -
O-acetylhomoserine (thiol)-lyase | O-Acetyl-L-homoserine + Hydrogen sulfide → Acetate + proton + L-homocysteine | cytoplasm | 2.5.1.49 | 537011.5.peg.1147 or 537011.5.peg.1410 or 537011.5.peg.249 or 537011.5.peg.3388 or 537011.5.peg.3744 or 537011.5.peg.5387 | -
homoserine O-succinyltransferase | L-homoserine + Succinyl-CoA → Coenzyme A + O-Succinyl-L-homoserine | cytoplasm | 2.3.1.46 | (537011.5.peg.2490 and 537011.5.peg.2491) or 537011.5.peg.3108 | -
O-succinylhomoserine lyase (H2S), irreversible | Hydrogen sulfide + O-Succinyl-L-homoserine → proton + L-homocysteine + Succinate | cytoplasm | 4.2.99.9 | 537011.5.peg.1147 or 537011.5.peg.1410 or 537011.5.peg.249 or 537011.5.peg.3388 or 537011.5.peg.3744 or 537011.5.peg.5387 | -
RE3009C | Phosphoadenosine phosphosulfate + Reduced thioredoxin → 2 proton + adenosine 3,5-bismonophosphate(4-) + Sulfite + Oxidized thioredoxin | cytoplasm | - | 537011.5.peg.2414 or 537011.5.peg.3288 | -
Serine acetyltransferase (EC 2.3.1.30) | Acetyl-CoA + L-serine → O-Acetyl-L-serine + Coenzyme A | cytoplasm | 2.3.1.30 | 537011.5.peg.1398 or 537011.5.peg.1624 or 537011.5.peg.3732 or 537011.5.peg.3964 or 537011.5.peg.4189 or 537011.5.peg.483 | -
cysteine synthase | O-Acetyl-L-serine + Hydrogen sulfide → Acetate + L-cysteine + proton | cytoplasm | 2.5.1.47 | 537011.5.peg.248 or 537011.5.peg.5388 | -
L-Serine Ammonia-Lyase Ec:4.3.1.17 | L-serine → Ammonium + Pyruvate | cytoplasm | 4.3.1.17 | 537011.5.peg.2371 or 537011.5.peg.3060 | -

Genes: 537011.5.peg.332, 537011.5.peg.5123, 537011.5.peg.1147, 537011.5.peg.1410, 537011.5.peg.249, 537011.5.peg.3388, 537011.5.peg.3744, 537011.5.peg.5387, 537011.5.peg.248, 537011.5.peg.5388, 537011.5.peg.2490, 537011.5.peg.2491, 537011.5.peg.3108, 537011.5.peg.1935, 537011.5.peg.4274, 537011.5.peg.2075, 537011.5.peg.3572, 537011.5.peg.5079, 537011.5.peg.73, 537011.5.peg.1836, 537011.5.peg.4582, 537011.5.peg.2414, 537011.5.peg.3288, 537011.5.peg.333, 537011.5.peg.5122, 537011.5.peg.1398, 537011.5.peg.1624, 537011.5.peg.3732, 537011.5.peg.3964, 537011.5.peg.4189, 537011.5.peg.483, 537011.5.peg.2371, 537011.5.peg.3060